# Butanoate metabolism - Duncaniella dubosii
KEGG pathway ddb00650
Organism: Duncaniella dubosii (Prokaryotes > Bacteria > Bacteroidota > Duncaniella)
The steps and any description are KEGG's general ones. This genome's genes are matched to them by orthology.
Class: Metabolism > Carbohydrate metabolism

## Reactions
- Succinate <=> Fumarate. Quinone + Succinate <=> Hydroquinone + Fumarate (R02164, EC 1.3.5.1). Catalysed by succinate dehydrogenase flavoprotein subunit: E7747_01785; succinate dehydrogenase iron-sulfur subunit: E7747_01790; succinate dehydrogenase cytochrome b subunit: E7747_01780.
- Pyruvate => (S)-2-Acetolactate. (S)-2-Acetolactate + CO2 <=> 2 Pyruvate (R00226, EC 2.2.1.6). Catalysed by acetolactate synthase I/II/III large subunit: ilvB (E7747_06855); acetolactate synthase I/III small subunit: ilvN (E7747_06850).
- Pyruvate => Acetyl-CoA. 2 Reduced ferredoxin + Acetyl-CoA + CO2 + 2 H+ <=> 2 Oxidized ferredoxin + Pyruvate + CoA (R01196, EC 1.2.7.1, 1.2.7.11). Catalysed by 2-oxoglutarate/2-oxoacid ferredoxin oxidoreductase subunit alpha: E7747_06390, vorB (E7747_08520); 2-oxoglutarate/2-oxoacid ferredoxin oxidoreductase subunit beta: E7747_06385, E7747_08515; pyruvate-ferredoxin/flavodoxin oxidoreductase: nifJ (E7747_14070).
- Glutaconyl-1-CoA => Crotonoyl-CoA. Glutaconyl-1-CoA <=> Crotonoyl-CoA + CO2 (R03028, EC 1.3.8.6, 7.2.4.5). Catalysed by carboxybiotin decarboxylase: E7747_08035; glutaconyl-CoA/methylmalonyl-CoA decarboxylase subunit gamma: E7747_08040.
